Organism: Aeromonas dhakensis. Proteins placed by automatic annotation (unreviewed entries).

Member. Genes: HMPREF1171_01626 (K1JKE8)
  C-terminal L-cysteinyl-[HypE protein] + carbamoyl phosphate + ATP + H2O = C-terminal S-carboxamide-L-cysteinyl-[HypE protein] + AMP + phosphate + diphosphate + H(+) [RHEA:55636]

Pathway: [NiFe] hydrogenase maturation (protein modification) in Aeromonas dhakensis.
